Pinene, camphor and geraniol degradation - Comamonas kerstersii
KEGG pathway cke00907
Organism: Comamonas kerstersii (Prokaryotes > Bacteria > Betaproteobacteria > Comamonas)
Projected from a reference pathway through KEGG orthologs, so not all of it need apply to this organism.
Class: Metabolism > Metabolism of terpenoids and polyketides

[Reactions]
  3-Hydroxy-3-(4-methylpent-3-en-1-yl)glutaryl-CoA => 7-Methyl-3-oxo-6-octenoyl-CoA. 3-Hydroxy-3-(4-methylpent-3-en-1-yl)glutaryl-CoA <=> 7-Methyl-3-oxo-6-octenoyl-CoA + Acetate (R08090, EC 4.1.3.4). Catalysed by hydroxymethylglutaryl-CoA lyase: B5M06_04045, B5M06_16690.
  7-Methyl-3-oxo-6-octenoyl-CoA => 5-Methylhex-4-enoyl-CoA. 7-Methyl-3-oxo-6-octenoyl-CoA + CoA <=> 5-Methylhex-4-enoyl-CoA + Acetyl-CoA (R08091, EC 2.3.1.16). Catalysed by acetyl-CoA acyltransferase: B5M06_03085, B5M06_03210, B5M06_11470.
  (2E)-5-Methylhexa-2,4-dienoyl-CoA => 3-Hydroxy-5-methylhex-4-enoyl-CoA. (2E)-5-Methylhexa-2,4-dienoyl-CoA + H2O <=> 3-Hydroxy-5-methylhex-4-enoyl-CoA (R08093, EC 4.2.1.17). Catalysed by enoyl-CoA hydratase: B5M06_08615.
  5-Methyl-3-oxo-4-hexenoyl-CoA => 3-Methylcrotonyl-CoA. 5-Methyl-3-oxo-4-hexenoyl-CoA + CoA <=> 3-Methylcrotonyl-CoA + Acetyl-CoA (R08095, EC 2.3.1.16). Catalysed by acetyl-CoA acyltransferase: B5M06_03085, B5M06_03210, B5M06_11470.
  cis-2-Methyl-5-isopropylhexa-2,5-dienoyl-CoA => 3-Hydroxy-2,6-dimethyl-5-methylene-heptanoyl-CoA. cis-2-Methyl-5-isopropylhexa-2,5-dienoyl-CoA + H2O <=> 3-Hydroxy-2,6-dimethyl-5-methylene-heptanoyl-CoA (R06411, EC 4.2.1.17). Catalysed by enoyl-CoA hydratase: B5M06_08615.
  trans-2-Methyl-5-isopropylhexa-2,5-dienoyl-CoA => 3-Hydroxy-2,6-dimethyl-5-methylene-heptanoyl-CoA. trans-2-Methyl-5-isopropylhexa-2,5-dienoyl-CoA + H2O <=> 3-Hydroxy-2,6-dimethyl-5-methylene-heptanoyl-CoA (R06412, EC 4.2.1.17). Catalysed by enoyl-CoA hydratase: B5M06_08615.
